Organism: Mus musculus (translated from human by orthology)

Regulation collected from pathway and interaction resources:
Foxp3 (Forkhead box protein P3) regulates transcription of [this gene product] [HTRIdb; PMID 20554955]

Target: Scrg1
Identifier: O88745
Protein name: Scrapie-responsive protein 1